Pathway: Fructose and mannose metabolism - Limosilactobacillus mucosae
KEGG pathway lmu00051
Organism: Limosilactobacillus mucosae (Prokaryotes > Bacteria > Bacilli > Limosilactobacillus)
Derived from the reference map by orthology, which does not show that the pathway is active here.
Class: Metabolism > Carbohydrate metabolism

Reactions
  D-Fructose => D-Fructose 6-phosphate. ATP + D-Fructose <=> ADP + D-Fructose 6-phosphate (R00760, EC 2.7.1.4). Catalysed by fructokinase: LBLM1_04300, LBLM1_04970.
  D-Glyceraldehyde 3-phosphate <=> Glycerone phosphate (R01015, EC 5.3.1.1). Catalysed by triosephosphate isomerase (TIM): LBLM1_09110.
  D-Mannose => D-Mannose 6-phosphate. Protein N(pi)-phospho-L-histidine + D-Mannose <=> Protein histidine + D-Mannose 6-phosphate (R02630, EC 2.7.1.191). Catalysed by mannose PTS system EIIAB component: LBLM1_06140; mannose PTS system EIIC component: LBLM1_06135; mannose PTS system EIID component: LBLM1_06130.
  alpha-D-Glucose <=> D-Fructose (R00878, EC 5.3.1.5). Catalysed by xylose isomerase: LBLM1_08875.
